Organism: Rattus norvegicus (translated from human by orthology)

Regulation collected from pathway and interaction resources:
- A6IUK8 regulates transcription of [this gene product] [HTRIdb; PMID 21245298]

Target: Adamts3
Identifier: A0A8I5ZMX2